Organism: Galbitalea soli. Proteins placed by automatic annotation (unreviewed entries).

Member: alpha,alpha-trehalose-phosphate synthase (UDP-forming) (EC 2.4.1.15). Genes: otsA (G3T37_00085, A0A7C9PKC8)
  D-glucose 6-phosphate + UDP-alpha-D-glucose = alpha,alpha-trehalose 6-phosphate + UDP + H(+) [RHEA:18889]
Member: trehalose-phosphatase (EC 3.1.3.12). Genes: otsB (G3T37_00090, A0A7C9PL26)
  alpha,alpha-trehalose 6-phosphate + H2O = alpha,alpha-trehalose + phosphate [RHEA:23420]
Other members. Genes: treZ (G3T37_09760, A0A7C9TRX9)

Pathway: trehalose biosynthesis (glycan biosynthesis) in Galbitalea soli.
